Organism: Luteimonas aestuarii. Proteins placed by automatic annotation (unreviewed entries).

Sub-pathway: isopentenyl diphosphate from 1-deoxy-D-xylulose 5-phosphate
Step 1 of 6: 1-deoxy-D-xylulose-5-phosphate reductoisomerase (EC 1.1.1.267). Genes: dxr (E2F46_05675, A0A4R5TY08)
  2-C-methyl-D-erythritol 4-phosphate + NADP(+) = 1-deoxy-D-xylulose 5-phosphate + NADPH + H(+) [RHEA:13717]
Step 2 of 6: 2-C-methyl-D-erythritol 4-phosphate cytidylyltransferase (EC 2.7.7.60). Genes: ispD (E2F46_07420, A0A4R5TV94)
  2-C-methyl-D-erythritol 4-phosphate + CTP + H(+) = 4-CDP-2-C-methyl-D-erythritol + diphosphate [RHEA:13429]
Step 3 of 6: 4-(cytidine 5'-diphospho)-2-C-methyl-D-erythritol kinase (EC 2.7.1.148). Genes: ispE (E2F46_14625, A0A4V3ALE0)
  4-CDP-2-C-methyl-D-erythritol + ATP = 4-CDP-2-C-methyl-D-erythritol 2-phosphate + ADP + H(+) [RHEA:18437]
Step 4 of 6: 2-C-methyl-D-erythritol 2,4-cyclodiphosphate synthase (EC 4.6.1.12). Genes: ispF (E2F46_07410, A0A4R5TVA4)
  4-CDP-2-C-methyl-D-erythritol 2-phosphate = 2-C-methyl-D-erythritol 2,4-cyclic diphosphate + CMP [RHEA:23864]
Step 5 of 6: (E)-4-hydroxy-3-methylbut-2-enyl-diphosphate synthase (flavodoxin) (EC 1.17.7.3). Genes: ispG (E2F46_07325, A0A4R5TV78)
  (2E)-4-hydroxy-3-methylbut-2-enyl diphosphate + oxidized [flavodoxin] + H2O + 2 H(+) = 2-C-methyl-D-erythritol 2,4-cyclic diphosphate + reduced [flavodoxin] [RHEA:43604]
Step 6 of 6: 4-hydroxy-3-methylbut-2-enyl diphosphate reductase (EC 1.17.7.4). Genes: ispH (E2F46_01955, A0A4V3AMZ4)
  isopentenyl diphosphate + 2 oxidized [2Fe-2S]-[ferredoxin] + H2O = (2E)-4-hydroxy-3-methylbut-2-enyl diphosphate + 2 reduced [2Fe-2S]-[ferredoxin] + 2 H(+) [RHEA:24488]
  dimethylallyl diphosphate + 2 oxidized [2Fe-2S]-[ferredoxin] + H2O = (2E)-4-hydroxy-3-methylbut-2-enyl diphosphate + 2 reduced [2Fe-2S]-[ferredoxin] + 2 H(+) [RHEA:24825]

Pathway: isopentenyl diphosphate biosynthesis via DXP pathway (isoprenoid biosynthesis) in Luteimonas aestuarii.
